RNA polymerase in Acetoanaerobium sticklandii DSM 519

Genome GCF_000196455.1 (Clostridia); 8 of 16 orthologous groups present.

- RpoA, DNA-directed RNA polymerase, alpha subunit/40 kD subunit (COG0202): CLOST_RS08320 (WP_013361852.1, 911 aa), CLOST_RS10915 (WP_013362382.1, 313 aa)
- RpoB, DNA-directed RNA polymerase, beta subunit/140 kD subunit (COG0085): CLOST_RS11120 (WP_041487205.1, 1237 aa)
- RpoC, DNA-directed RNA polymerase, beta' subunit/160 kD subunit (COG0086): CLOST_RS11115 (WP_013362422.1, 1179 aa)
- RpoD, DNA-directed RNA polymerase, sigma subunit (sigma70/sigma32) (COG0568): CLOST_RS08320 (WP_013361852.1, 911 aa), CLOST_RS08885 (WP_013361968.1, 376 aa)
- RpoE, DNA-directed RNA polymerase specialized sigma subunit, sigma24 family (COG1595): CLOST_RS02310 (WP_013360659.1, 180 aa), CLOST_RS11170 (WP_013362431.1, 229 aa), CLOST_RS11915 (WP_013362582.1, 160 aa)
- RpoN, DNA-directed RNA polymerase specialized sigma subunit, sigma54 homolog (COG1508): CLOST_RS03455 (WP_259369994.1, 369 aa), CLOST_RS13725 (WP_013360858.1, 56 aa)
- RpoZ, DNA-directed RNA polymerase, subunit K/omega (COG1758): CLOST_RS13920 (WP_013362071.1, 84 aa)
- FliA, DNA-directed RNA polymerase specialized sigma subunit (COG1191): CLOST_RS00250 (WP_013360237.1, 273 aa), CLOST_RS08660 (WP_013361922.1, 247 aa)
Not found in this genome: RpoE (COG3343), RpoEps (COG5503), RpoF (COG1460), RPB5 (COG2012), RPB7 (COG1095), RPB9 (COG1594), RPB11 (COG1761), RPC10 (COG1996)
